Organism: Pisum sativum
Source: MapMan bin assignment (PLAZA 5.0)

Catalytic component PS (2):
Psat3g085080, Psat4g047040

Component NCT (1):
Psat5g119600

Component PEN2 (1):
Psat5g062320

Component APH1 (1):
Psat7g214000

MapMan bin: Protein modification > targeting peptide maturation > endomembrane system > gamma secretase complex
Identifier: 18.11.1.5
Parent bin: Protein modification > targeting peptide maturation > endomembrane system
Child terms with annotated genes: Protein modification > targeting peptide maturation > endomembrane system > gamma secretase complex > catalytic component PS (2); Protein modification > targeting peptide maturation > endomembrane system > gamma secretase complex > component NCT (1); Protein modification > targeting peptide maturation > endomembrane system > gamma secretase complex > component PEN2 (1); Protein modification > targeting peptide maturation > endomembrane system > gamma secretase complex > component APH1 (1)
